UDP-alpha-D-xylose biosynthesis in Sphingomonas horti

Class: Nucleotide-sugar biosynthesis. Proteins placed by automatic annotation (unreviewed entries).

Other members. Genes: GON01_13865 (A0A6I4J4J3)
